Bacterial secretion system - Actinomyces marmotae
KEGG pathway amam03070
Organism: Actinomyces marmotae (Prokaryotes > Bacteria > Actinomycetota > Actinomyces)
The steps and any description are KEGG's general ones. This genome's genes are matched to them by orthology.
Class: Environmental Information Processing > Membrane transport

Genes:
secD (HPC72_05590): protein translocase subunit SecD [K03072]
secF (HPC72_05585): protein translocase subunit SecF [K03074]
secE (HPC72_08015): preprotein translocase subunit SecE [K03073]
secG (HPC72_05045): preprotein translocase subunit SecG [K03075]
secY (HPC72_02470): preprotein translocase subunit SecY [K03076]
HPC72_05595: preprotein translocase subunit YajC [K03210]
yidC (HPC72_09995): membrane protein insertase YidC [K03217]
secA (HPC72_02100): preprotein translocase subunit SecA [K03070; EC 7.4.2.8]
ftsY (HPC72_03705): signal recognition particle-docking protein FtsY [K03110]
ffh (HPC72_03715): signal recognition particle protein [K03106; EC 3.6.5.4]
tatA (HPC72_05250): Sec-independent protein translocase subunit TatA [K03116]
tatC (HPC72_05245): twin-arginine translocase subunit TatC [K03118]
